Organism: Erigeron canadensis
Source: MapMan bin assignment (PLAZA 5.0)

Genes assigned to this bin (1):
- ECA240G1428

MapMan bin: Coenzyme metabolism > biotin biosynthesis > bifunctional diaminopelargonic acid (DAPA) aminotransferase and dethiobiotin synthetase
Identifier: 7.6.2
Parent bin: Coenzyme metabolism > biotin biosynthesis
